EMBL GEMs Tropicimonas isoalkanivorans DSM 19548: NAD Metabolism
Organism: Tropicimonas isoalkanivorans DSM 19548
5 reactions and 4 genes.
The model file names no subsystems; reactions are grouped by the subsystem or pathway that their identifiers have in BiGG, VMH, KEGG or MetaCyc, so a group may be only a fragment of its pathway.

1. Nicotinate-mononucleotide adenylyltransferase, EC 6.3.5.1
   ATP + Deamino-NAD+ + L-Glutamine + H2O => AMP + L-Glutamate + H+ + Nicotinamide adenine dinucleotide + Diphosphate  (cytosol)
   Genes: WP_093359654.1

2. Nicotinamide ribonucleotide phosphohydrolase, EC 3.1.3.5
   H2O + NMN => Phosphate + N Ribosylnicotinamide C11H15N2O5  (cytosol)
   Genes: WP_093361936.1 or WP_093362251.1

3. Purine nucleoside phosphorylase, EC 2.4.2.1
   Phosphate + N Ribosylnicotinamide C11H15N2O5 <=> H+ + Nicotinamide + Alpha-D-Ribose 1-phosphate  (cytosol)
   Genes: WP_093362746.1

4. Nucleotide phosphatase, EC 2.4.2.1
   H+ + Nicotinate + Alpha-D-Ribose 1-phosphate => Phosphate + Nicotinate D-ribonucleoside  (cytosol)

5. Nicotinate D-ribonucleotide synthase (ATP), EC 2.7.1.173
   ATP + Nicotinate D-ribonucleoside => ADP + H+ + Nicotinate D-ribonucleotide  (cytosol)
   Genes: WP_093361936.1 or WP_093362251.1

Genes: WP_093359654.1, WP_093361936.1, WP_093362251.1, WP_093362746.1